# Integrated stress response (ISR) signaling pathway - Iodobacter ciconiae
KEGG pathway iod04156
Organism: Iodobacter ciconiae (Prokaryotes > Bacteria > Betaproteobacteria > Iodobacter)
Derived from the reference map by orthology, which does not show that the pathway is active here.
Class: Cellular Processes > Cell growth and death

[Genes]
htpG (EJO50_01270): molecular chaperone HtpG [K04079]
EJO50_14075: tRNA-Met [K14230]
EJO50_14080: tRNA-Met [K14230]
EJO50_14085: tRNA-Met [K14230]
EJO50_15360: tRNA-Met [K14230]
EJO50_16280: tRNA-Met [K14230]
dnaK (EJO50_16045): molecular chaperone DnaK [K04043]
groL (EJO50_10110): chaperonin GroEL [K04077; EC 5.6.1.7]
